Interconversion of polyamines

Organism: Sus scrofa
Source: Reactome R-SSC-351200; GO: polyamine biosynthetic process (GO:0006596)

Inferred computationally, by protein orthology, from the curated human pathway; names of forms and residue numbers follow that pathway's proteins.

PMID: 15784477, 12686127, 11564948, 15221502

Part of: Metabolism of polyamines

Steps (the source gives no order):

1. PAOX:FAD oxidises NASPN to SPM
Reaction: NASPN + H2O + O2 -> H2O2 + 3AAPNAL + SPM
Takes place in: peroxisomal matrix
Enzyme or catalyst: PAOX:FAD, N(1)-acetylpolyamine oxidase activity (EC 1.5.3.13)
Where:
  NASPN = N(1)-acetylsperminium(3+)
  3AAPNAL = 3-acetamidopropanal
  SPM = spermidine(3+)
  PAOX:FAD = complex of FAD(3-), PAOX
PMID: 12477380

2. SMOX-3 oxidises SPN to SPM
Reaction: SPN + H2O + O2 -> H2O2 + 3APAL + SPM
Takes place in: peroxisomal matrix
Enzyme or catalyst: SMOX-3 [cytosol], spermine oxidase activity (EC 1.5.3.16)
Where:
  SPN = spermine(4+)
  3APAL = 3-ammoniopropanal
PMID: 11454677, 12141946, 12727196

3. PAO:FAD oxidises NASPM to PTCN
Reaction: H2O + O2 + NASPM -> H2O2 + 3AAPNAL + PTCN
Takes place in: peroxisomal matrix
Enzyme or catalyst: PAOX:FAD, N(1)-acetylpolyamine oxidase activity (EC 1.5.3.13)
Where:
  NASPM = N(1)-acetylspermidinium(2+)
  PTCN = 1,4-butanediammonium
PMID: 12477380

Members (2): PAOX, SMOX